MapMan bin: Nucleotide metabolism > deoxynucleotide metabolism > dUTP diphosphatase
Species: Ostreococcus lucimarinus
Database: MapMan bin assignment (Mercator4 X4, Ensembl Plants 39)
Identifier: 6.3.7
Parent bin: Nucleotide metabolism > deoxynucleotide metabolism

Genes assigned to this bin (1):
- OSTLU_28197 (predicted protein)
